Hyaluronan biosynthesis in Passerina amoena

Class: Glycan biosynthesis. Proteins placed by automatic annotation (unreviewed entries).

Member: hyaluronan synthase (EC 2.4.1.212). Genes: Has2 (PASAMO_R03914, A0A852D6F9)
  [hyaluronan](n) + UDP-N-acetyl-alpha-D-glucosamine = N-acetyl-beta-D-glucosaminyl-(1->4)-[hyaluronan](n) + UDP + H(+) [RHEA:20465]
  N-acetyl-beta-D-glucosaminyl-(1->4)-[hyaluronan](n) + UDP-alpha-D-glucuronate = [hyaluronan](n+1) + UDP + H(+) [RHEA:12528]
